A KEGG organism pathway
Organism: Flavobacterium faecale (Prokaryotes > Bacteria > Bacteroidota > Flavobacterium)
Projected from a reference pathway through KEGG orthologs, so not all of it need apply to this organism.

Reaction sequence 1 (genes listed for only part of it)
Step 1: L-Glutamate => L-Glutamyl-tRNA(Glu). Reaction R05578. No gene is listed for this step.
Step 2: L-Glutamyl-tRNA(Glu) => (S)-4-Amino-5-oxopentanoate. L-Glutamyl-tRNA(Glu) + NADPH + H+ <=> (S)-4-Amino-5-oxopentanoate + tRNA(Glu) + NADP+ (R04109, EC 1.2.1.70). Catalysed by glutamyl-tRNA reductase: FFWV33_04820.
Step 3: (S)-4-Amino-5-oxopentanoate => 5-Aminolevulinate. 5-Aminolevulinate <=> (S)-4-Amino-5-oxopentanoate (R02272, EC 5.4.3.8). Catalysed by glutamate-1-semialdehyde 2,1-aminomutase: FFWV33_00455.
Step 4: 5-Aminolevulinate => Porphobilinogen. 2 5-Aminolevulinate <=> Porphobilinogen + 2 H2O (R00036, EC 4.2.1.24). Catalysed by porphobilinogen synthase: FFWV33_04865.
Step 5: Porphobilinogen => Hydroxymethylbilane. 4 Porphobilinogen + H2O <=> Hydroxymethylbilane + 4 Ammonia (R00084, EC 2.5.1.61). Catalysed by hydroxymethylbilane synthase: FFWV33_04825.
Step 6: Hydroxymethylbilane => Uroporphyrinogen III. Hydroxymethylbilane <=> Uroporphyrinogen III + H2O (R03165, EC 4.2.1.75). Catalysed by uroporphyrinogen-III synthase: FFWV33_04830, FFWV33_06060.
Step 7: Uroporphyrinogen III => Coproporphyrinogen III. Uroporphyrinogen III <=> Coproporphyrinogen III + 4 CO2 (R03197, EC 4.1.1.37). Catalysed by uroporphyrinogen decarboxylase: FFWV33_04835.
Step 8: Coproporphyrinogen III => Protoporphyrinogen IX. Coproporphyrinogen III + Oxygen <=> Protoporphyrinogen IX + 2 CO2 + 2 H2O (R03220, EC 1.3.3.3). Catalysed by coproporphyrinogen III oxidase: FFWV33_04850. Alternatively: Coproporphyrinogen III + 2 S-Adenosyl-L-methionine <=> Protoporphyrinogen IX + 2 CO2 + 2 L-Methionine + 2 5'-Deoxyadenosine (R06895, EC 1.3.98.3). Catalysed by oxygen-independent coproporphyrinogen III oxidase: FFWV33_10660.
Step 9: Protoporphyrinogen IX => Protoporphyrin. Protoporphyrinogen IX + 3 Acceptor <=> Protoporphyrin + 3 Reduced acceptor (R12605, EC 1.3.99.-). Catalysed by protoporphyrinogen IX oxidase: FFWV33_04800.
Step 10: Protoporphyrin => Heme. Protoporphyrin + Fe2+ <=> Heme + 2 H+ (R00310, EC 4.98.1.1). Catalysed by protoporphyrin/coproporphyrin ferrochelatase: FFWV33_04805.

Reaction sequence 2 (genes listed for only part of it)
Step 1: L-Glutamyl-tRNA(Glu) => (S)-4-Amino-5-oxopentanoate. Reaction R04109 (FFWV33_04820), as in step 2 of reaction sequence 1.
Step 2: (S)-4-Amino-5-oxopentanoate => 5-Aminolevulinate. Reaction R02272 (FFWV33_00455), as in step 3 of reaction sequence 1.
Step 3: 5-Aminolevulinate => Porphobilinogen. Reaction R00036 (FFWV33_04865), as in step 4 of reaction sequence 1.
Step 4: Porphobilinogen => Hydroxymethylbilane. Reaction R00084 (FFWV33_04825), as in step 5 of reaction sequence 1.
Step 5: Hydroxymethylbilane => Uroporphyrinogen III. Reaction R03165 (FFWV33_04830, FFWV33_06060), as in step 6 of reaction sequence 1.
Step 6: Uroporphyrinogen III => Precorrin 2. 2 S-Adenosyl-L-methionine + Uroporphyrinogen III <=> 2 S-Adenosyl-L-homocysteine + Precorrin 2 (R03194, EC 2.1.1.107). Catalysed by uroporphyrin-III C-methyltransferase: FFWV33_10200.
Step 7: Precorrin 2 => Sirohydrochlorin. Precorrin 2 + NAD+ <=> Sirohydrochlorin + NADH + H+ (R03947, EC 1.3.1.76). Catalysed by precorrin-2 dehydrogenase: FFWV33_06850.
Step 8: Sirohydrochlorin => Siroheme. Reaction R02864. No gene is listed for this step.

Further reactions
* Cob(II)yrinate a,c diamide => Adenosyl cobyrinate a,c diamide. 2 ATP + 2 Cob(II)yrinate a,c diamide + [Reduced NADPH---hemoprotein reductase] <=> 2 Triphosphate + 2 Adenosyl cobyrinate a,c diamide + [Oxidized NADPH---hemoprotein reductase] (R12184, EC 2.5.1.17). Catalysed by cob(I)alamin adenosyltransferase: FFWV33_09450.
* Coproporphyrin III => Fe-coproporphyrin III. Fe-coproporphyrin III + 2 H+ <=> Coproporphyrin III + Fe2+ (R11329, EC 4.99.1.9). Catalysed by protoporphyrin/coproporphyrin ferrochelatase: FFWV33_04805.
* Cob(I)yrinate a,c diamide => Adenosyl cobyrinate a,c diamide. Cob(I)yrinate a,c diamide + ATP <=> Adenosyl cobyrinate a,c diamide + Triphosphate (R05220, EC 2.5.1.17). Catalysed by cob(I)alamin adenosyltransferase: FFWV33_09450.
* Uroporphyrinogen I => Coproporphyrinogen I. Uroporphyrinogen I <=> Coproporphyrinogen I + 4 CO2 (R04972, EC 4.1.1.37). Catalysed by uroporphyrinogen decarboxylase: FFWV33_04835.
* Protoporphyrin => Magnesium protoporphyrin. ATP + Protoporphyrin + Magnesium cation + H2O <=> ADP + Orthophosphate + Magnesium protoporphyrin + 2 H+ (R03877, EC 6.6.1.1). Catalysed by magnesium chelatase subunit I: FFWV33_13145.
* Heme => Heme O. Heme + H2O + trans,trans-Farnesyl diphosphate <=> Heme O + Diphosphate (R07411, EC 2.5.1.141). Catalysed by heme o synthase: FFWV33_01790.
* Heme O => Heme A. Heme O + H2O + 2 Acceptor <=> Heme A + 2 Reduced acceptor (R07412, EC 1.17.99.9). Catalysed by heme a synthase: FFWV33_09885.
* Cob(I)alamin => Cobamide coenzyme. ATP + Cob(I)alamin <=> Triphosphate + Cobamide coenzyme (R01492, EC 2.5.1.17). Catalysed by cob(I)alamin adenosyltransferase: FFWV33_09450.
* Cobinamide => Adenosyl cobinamide. ATP + Cobinamide <=> Triphosphate + Adenosyl cobinamide (R07268, EC 2.5.1.17). Catalysed by cob(I)alamin adenosyltransferase: FFWV33_09450.

Name of this pathway: Porphyrin metabolism - Flavobacterium faecale
KEGG pathway ffa00860
Class: Metabolism > Metabolism of cofactors and vitamins

Porphyrins are a group of chemical compounds with the backbone ring structure consisting of four linked pyrrole units. Metal complexes of porphyrins, as well as those of corrinoids with the one-carbon shorter ring structure, play important biological roles. They include iron-containing heme, magnesium-containing chlorophyll, nickel-containing coenzyme F430 and cobalt-containing cobamide (such as vitamin B12 coenzyme) as shown in this map.

Modules complete in this genome
* Heme biosynthesis, plants and bacteria, glutamate => heme (M00121)
